A KEGG organism pathway
Organism: Balaenoptera acutorostrata scammoni (minke whale) (Eukaryotes > Animals > Mammals > Artiodactyla)
Derived from the reference map by orthology, which does not show that the pathway is active here.

[Interactions and regulation (reference wiring, genes placed by orthology)]
  103002153 [IGH] group (103002153 [IGH], 103002419 [IGH], 103003240 [IGH], 103004077 [IGH]) activates the complex of C1S + C1QA/C1QB/C1QC + C1R.
  The complex of C1S + C1QA/C1QB/C1QC + C1R activates the complex of C4A + C2.
  The complex of C4A + C2 activates C3.
  CD80/CD86 activates CD28.
  103007035 [MHC2] group (103007035 [MHC2], 103007535 [MHC2], 103007833 [MHC2], 103008197 [MHC2], 103009822 [MHC2], 103010705 [MHC2], 103012629 [MHC2]) activates 103003614 [TRBV].
  CD40LG activates CD40.
  103002153 [IGH] group activates LOC103009375/LOC103008795.

[Genes]
  CTSG (103009512): cathepsin G [K01319; EC 3.4.21.20]
  103010195: cathepsin G-like [K01319; EC 3.4.21.20]
  ELANE (103003856): elastase, neutrophil expressed [K01327; EC 3.4.21.37]
  C1R (103014234): complement C1r [K01330; EC 3.4.21.41]
  C1S (103003533): complement C1s [K01331; EC 3.4.21.42]
  C2 (103018276): complement C2 [K01332; EC 3.4.21.43]
  TNF (103005897): tumor necrosis factor [K03156]
  CD40 (103015045): CD40 molecule [K03160]
  CD40LG (103011748): CD40 ligand [K03161]
  C1QA (103010752): complement C1q A chain [K03986]
  C1QB (103011614): complement C1q B chain [K03987]
  C1QC (103011042): complement C1q C chain [K03988]
  C4A (103015179): complement C4A (Rodgers blood group) [K03989]
  C3 (103011779): complement C3 [K03990]
  C5 (103010283): complement C5 [K03994]
  C6 (103017983): complement component 6 [K03995]
  C7 (103018266): complement component 7 [K03996]
  C8A (103017658): complement component 8 subunit alpha [K03997]
  C8B (103017188): complement component 8 subunit beta [K03998]
  C8G (103013612): complement component 8 subunit gamma [K03999]
  C9 (102998487): complement component 9 [K04000]
  IFNG (103020304): interferon gamma [K04687]
  GRIN2A (103006151): glutamate ionotropic receptor NMDA type subunit 2A [K05209]
  GRIN2B (102999259): glutamate ionotropic receptor NMDA type subunit 2B [K05210]
  CD80 (103003018): CD80 molecule [K05412]
  CD86 (102998972): CD86 molecule [K05413]
  IL10 (102998666): interleukin 10 [K05443]
  ACTN1 (103010879): actinin alpha 1 [K05699]
  ACTN4 (103018854): actinin alpha 4 [K05699]
  LOC103008795 (103008795): low affinity immunoglobulin gamma Fc region receptor III-like [K06463]
  CD28 (103017404): CD28 molecule [K06470]
  LOC103009375 (103009375): low affinity immunoglobulin gamma Fc region receptor II-like [K06472]
  103007035: DLA class II histocompatibility antigen, DR-1 beta chain-like [K06752]
  103007535: DLA class II histocompatibility antigen, DR-1 beta chain-like [K06752]
  103007833: HLA class II histocompatibility antigen, DR alpha chain-like [K06752]
  103008197: HLA class II histocompatibility antigen, DO alpha chain-like [K06752]
  103009822: HLA class II histocompatibility antigen, DM alpha chain-like [K06752]
  103010705: HLA class II histocompatibility antigen, DM beta chain-like [K06752]
  103012629: HLA class II histocompatibility antigen, DO beta chain-like [K06752]
  103002153: putative V-set and immunoglobulin domain-containing-like protein IGHV4OR15-8-like [K06856]
  103002419: putative V-set and immunoglobulin domain-containing-like protein IGHV4OR15-8-like [K06856]
  103003240: putative V-set and immunoglobulin domain-containing-like protein IGHV4OR15-8-like [K06856]
  103004077: putative V-set and immunoglobulin domain-containing-like protein IGHV4OR15-8-like [K06856]
  TRIM21 (103013034): E3 ubiquitin-protein ligase TRIM21-like [K10651; EC 2.3.2.27]
  103003614: uncharacterized LOC103003614 [K10785]
  SNRPB (102997676): small nuclear ribonucleoprotein-associated protein B'-like [K11086]
  SNRPD1 (103010673): small nuclear ribonucleoprotein D1 polypeptide [K11087]
  SNRPD3 (103007364): small nuclear ribonucleoprotein D3 polypeptide [K11088]
  RO60 (103010147): 60 kDa SS-A/Ro ribonucleoprotein [K11089]
  SSB (103009432): lupus La protein [K11090]
  102997204: histone H2A.J-like [K11251]
  102998434: histone H2A type 1-like [K11251]
  103000781: histone H2A type 3-like [K11251]
  103002265: core histone macro-H2A.1-like [K11251]
  103002779: histone H2A.V-like [K11251]
  103003484: histone H2A type 1-like [K11251]
  103003770: histone H2A type 1-J-like [K11251]
  103006229: histone H2A type 1-A-like [K11251]
  103008541: histone H2A type 1-like [K11251]
  103009613: histone H2A type 1-like [K11251]
  103010485: histone H2A type 1-like [K11251]
  103011068: histone H2A type 1-J-like [K11251]
  103011638: histone H2A type 1-like [K11251]
  103015848: histone H2A type 1-like [K11251]
  103017252: histone H2A type 1-C-like [K11251]
  103017514: histone H2AX-like [K11251]
  103018010: histone H2A type 2-A-like [K11251]
  103018418: histone H2A-Bbd type 2/3-like [K11251]
  103018846: histone H2A type 2-A-like [K11251]
  103019059: core histone macro-H2A.2-like [K11251]
  103019280: histone H2A.Z-like [K11251]
  103019303: histone H2A type 1-like [K11251]
  103019385: histone H2A.J-like [K11251]
  103019656: histone H2A type 2-B-like [K11251]
  103020116: histone H2A type 1-like [K11251]
  102997897: histone H2B.3, sperm-like [K11252]
  LOC102998612 (102998612): histone H2B [K11252]
  LOC102998884 (102998884): histone H2B type 1-L-like [K11252]
  LOC103000493 (103000493): histone H2B type 3-B-like [K11252]
  LOC103002676 (103002676): histone H2B type 1-A-like [K11252]
  LOC103002948 (103002948): histone H2B type 1-A-like [K11252]
  LOC103003205 (103003205): histone H2B type 1-J-like [K11252]
  LOC103004037 (103004037): histone H2B type 1-K-like [K11252]
  LOC103005469 (103005469): histone H2B type F-M-like [K11252]
  LOC103010190 (103010190): histone H2B type 1-N-like [K11252]
  LOC103010782 (103010782): histone H2B type 2-F-like [K11252]
  LOC103015570 (103015570): histone H2B type 1-B-like [K11252]
  LOC103016974 (103016974): histone H2B type 1-like [K11252]
  LOC103017256 (103017256): histone H2B type 2-F-like [K11252]
  LOC103018003 (103018003): histone H2B type 1-M-like [K11252]
  LOC103018292 (103018292): histone H2B type 1-M-like [K11252]
  LOC103018297 (103018297): histone H2B type 2-E-like [K11252]
  LOC103018579 (103018579): histone H2B type 2-E-like [K11252]
  LOC103019119 (103019119): histone H2B type 2-E-like [K11252]
  LOC103019413 (103019413): histone H2B-like [K11252]
  LOC103019568 (103019568): histone H2B type 1-like [K11252]
  LOC103019838 (103019838): histone H2B type 1-like [K11252]
  LOC103020690 (103020690): histone H2B [K11252]
  LOC130708588 (130708588): histone H2B [K11252]
  102997511: histone H3-like [K11253]
  102998156: uncharacterized LOC102998156 [K11253]
  103000311: histone H3.3-like [K11253]
  H3-4 (103001056): histone H3.1-like [K11253]
  103008837: histone H3.1-like [K11253]
  103009128: histone H3.1-like [K11253]
  103010562: histone H3.3-like [K11253]
  103010675: histone H3-like centromeric protein cid-like [K11253]
  103011144: histone H3.3-like [K11253]
  103011346: histone H3.1-like [K11253]
  103014184: histone H3.1-like [K11253]
  103017106: histone H3.3-like [K11253]
  103017730: histone H3.2-like [K11253]
  103019017: histone H3.1-like [K11253]
  103020394: histone H3.1-like [K11253]
  103020402: histone H3-like centromeric protein CSE4-like [K11253]
  102997494: histone H4-like [K11254]
  102997883: histone H4-like [K11254]
  102999720: histone H4-like [K11254]
  103000003: histone H4-like [K11254]
  103004316: histone H4-like [K11254]
  103016424: uncharacterized LOC103016424 [K11254]

This pathway is Systemic lupus erythematosus - Balaenoptera acutorostrata scammoni (minke whale).
KEGG pathway bacu05322
Class: Human Diseases > Immune disease
